Pyruvate metabolism in Aeromonas bestiarum
Subsystem of Aeromonas_bestiarum_S6_bc6_testmultiplegenomes (TheMEMOLab/SalmonMicrobialGenomeAtlas_SMGA), a genome-scale metabolic model of Aeromonas bestiarum. It holds 22 reactions and 44 genes.

1. aldehyde dehydrogenase (aminoacetaldehyde, nad[c])
   Aminoacetaldehyde + H2O + NAD+ <=> Glycine + 2 H+ + NADH  (cytosol)
   Genes: Aeromonas_bestiarum_S6_bc6__testmultiplegenomes.RAST.CDS.2181 or Aeromonas_bestiarum_S6_bc6__testmultiplegenomes.RAST.CDS.200 or Aeromonas_bestiarum_S6_bc6__testmultiplegenomes.RAST.CDS.3806

2. acetaldehyde dehydrogenase (acetylating), EC 1.2.1.10
   Acetaldehyde + CoA + NAD+ <=> Acetyl-CoA + H+ + NADH  (cytosol)
   Genes: (Aeromonas_bestiarum_S6_bc6__testmultiplegenomes.RAST.CDS.885 or Aeromonas_bestiarum_S6_bc6__testmultiplegenomes.RAST.CDS.425 or Aeromonas_bestiarum_S6_bc6__testmultiplegenomes.RAST.CDS.4700) or (Aeromonas_bestiarum_S6_bc6__testmultiplegenomes.RAST.CDS.271 or Aeromonas_bestiarum_S6_bc6__testmultiplegenomes.RAST.CDS.885)

3. Acetyl-CoA:carbon-dioxide ligase (ADP-forming)
   Acetyl-CoA + Carboxybiotin-carboxyl-carrier protein => Holocarboxylase (biotin covalent bound to Lys residue of apoC) + Malonyl-CoA  (cytosol)
   Genes: Aeromonas_bestiarum_S6_bc6__testmultiplegenomes.RAST.CDS.143 and Aeromonas_bestiarum_S6_bc6__testmultiplegenomes.RAST.CDS.763

4. Pyruvate-flavodoxin oxidoreductase (EC 1.2.7.-)
   Acetyl-CoA + CO2 + Reduced ferredoxin <=> CoA + Oxidized ferredoxin + H+ + Pyruvate  (cytosol)
   Genes: Aeromonas_bestiarum_S6_bc6__testmultiplegenomes.RAST.CDS.2197 or Aeromonas_bestiarum_S6_bc6__testmultiplegenomes.RAST.CDS.2445

5. 2-aceto-2-hydroxybutanoate synthase, EC 2.2.1.6
   2-Oxobutanoate + H+ + Pyruvate => (S)-2-Aceto-2-hydroxybutanoate + CO2  (cytosol)
   Genes: (Aeromonas_bestiarum_S6_bc6__testmultiplegenomes.RAST.CDS.72 or Aeromonas_bestiarum_S6_bc6__testmultiplegenomes.RAST.CDS.71) or (Aeromonas_bestiarum_S6_bc6__testmultiplegenomes.RAST.CDS.2736 or Aeromonas_bestiarum_S6_bc6__testmultiplegenomes.RAST.CDS.3508) or (Aeromonas_bestiarum_S6_bc6__testmultiplegenomes.RAST.CDS.2735 or Aeromonas_bestiarum_S6_bc6__testmultiplegenomes.RAST.CDS.3507)

6. D-Lactate Dehydrogenase, EC 1.1.1.28
   D-lactate + NAD+ <=> H+ + NADH + Pyruvate  (cytosol)
   Genes: Aeromonas_bestiarum_S6_bc6__testmultiplegenomes.RAST.CDS.3477

7. pyruvate dehydrogenase, EC 1.2.1, 1.2.1.51, 1.2.4.1
   CoA + NAD+ + Pyruvate => Acetyl-CoA + CO2 + NADH  (cytosol)
   Genes: Aeromonas_bestiarum_S6_bc6__testmultiplegenomes.RAST.CDS.3145 or Aeromonas_bestiarum_S6_bc6__testmultiplegenomes.RAST.CDS.3147 or Aeromonas_bestiarum_S6_bc6__testmultiplegenomes.RAST.CDS.3145 or Aeromonas_bestiarum_S6_bc6__testmultiplegenomes.RAST.CDS.3146

8. phosphotransacetylase, EC 2.3.1.8
   Acetyl-CoA + phosphate <=> Acetyl phosphate + CoA  (cytosol)
   Genes: Aeromonas_bestiarum_S6_bc6__testmultiplegenomes.RAST.CDS.2734

9. acetate kinase, EC 2.7.2.1, 2.7.2.15
   Acetate + ATP <=> Acetyl phosphate + ADP  (cytosol)
   Genes: Aeromonas_bestiarum_S6_bc6__testmultiplegenomes.RAST.CDS.4389 or Aeromonas_bestiarum_S6_bc6__testmultiplegenomes.RAST.CDS.2733

10. acylphosphatase (2), EC 3.6.1.7
   Acetyl phosphate + H2O => Acetate + H+ + phosphate  (cytosol)
   Genes: Aeromonas_bestiarum_S6_bc6__testmultiplegenomes.RAST.CDS.1085 or Aeromonas_bestiarum_S6_bc6__testmultiplegenomes.RAST.CDS.1305

11. pyruvate formate lyase, EC 2.3.1.54
   CoA + Pyruvate => Acetyl-CoA + Formate  (cytosol)
   Genes: Aeromonas_bestiarum_S6_bc6__testmultiplegenomes.RAST.CDS.561 or Aeromonas_bestiarum_S6_bc6__testmultiplegenomes.RAST.CDS.898

12. Formate-hydrogen lyase
   Formate + H+ => CO2 + Hydrogen  (cytosol)
   Genes: Aeromonas_bestiarum_S6_bc6__testmultiplegenomes.RAST.CDS.1094 or Aeromonas_bestiarum_S6_bc6__testmultiplegenomes.RAST.CDS.1092 or Aeromonas_bestiarum_S6_bc6__testmultiplegenomes.RAST.CDS.1093 or Aeromonas_bestiarum_S6_bc6__testmultiplegenomes.RAST.CDS.1091

13. alcohol dehydrogenase (glycerol), EC 1.1.1.21, 1.1.1.72
   D-Glyceraldehyde + H+ + NADH <=> Glycerol + NAD+  (cytosol)
   Genes: Aeromonas_bestiarum_S6_bc6__testmultiplegenomes.RAST.CDS.885 or Aeromonas_bestiarum_S6_bc6__testmultiplegenomes.RAST.CDS.425 or Aeromonas_bestiarum_S6_bc6__testmultiplegenomes.RAST.CDS.4700

14. alcohol dehydrogenase Propanal
   H+ + NADH + Propanal <=> NAD+ + 1-Propanol  (cytosol)
   Genes: Aeromonas_bestiarum_S6_bc6__testmultiplegenomes.RAST.CDS.885 or Aeromonas_bestiarum_S6_bc6__testmultiplegenomes.RAST.CDS.4700 or Aeromonas_bestiarum_S6_bc6__testmultiplegenomes.RAST.CDS.425

15. Malic Enzyme (NADP), EC 1.1.1.40
   L-malate + NADP+ => CO2 + NADPH + Pyruvate  (cytosol)
   Genes: Aeromonas_bestiarum_S6_bc6__testmultiplegenomes.RAST.CDS.3495

16. phosphoenolpyruvate carboxylase, reversible
   H+ + Oxaloacetate + phosphate <=> CO2 + H2O + Phosphoenolpyruvate  (cytosol)
   Genes: Aeromonas_bestiarum_S6_bc6__testmultiplegenomes.RAST.CDS.3051 or Aeromonas_bestiarum_S6_bc6__testmultiplegenomes.RAST.CDS.3050

17. Dihydroxyacetone phosphotransferase, EC 2.7.1.121
   glycerone + Phosphoenolpyruvate => Dihydroxyacetone phosphate + Pyruvate  (cytosol)
   Genes: Aeromonas_bestiarum_S6_bc6__testmultiplegenomes.RAST.CDS.2292 or Aeromonas_bestiarum_S6_bc6__testmultiplegenomes.RAST.CDS.3337 or Aeromonas_bestiarum_S6_bc6__testmultiplegenomes.RAST.CDS.3337 or Aeromonas_bestiarum_S6_bc6__testmultiplegenomes.RAST.CDS.3338 or Aeromonas_bestiarum_S6_bc6__testmultiplegenomes.RAST.CDS.3337 or Aeromonas_bestiarum_S6_bc6__testmultiplegenomes.RAST.CDS.3339 or Aeromonas_bestiarum_S6_bc6__testmultiplegenomes.RAST.CDS.3337

18. Methylglyoxal Synthase, EC 4.2.3.3
   Dihydroxyacetone phosphate => methylglyoxal + phosphate  (cytosol)
   Genes: Aeromonas_bestiarum_S6_bc6__testmultiplegenomes.RAST.CDS.3099

19. Aldose Reductase (Methylglyoxal), EC 1.1.1, 1.1.1.-
   H+ + methylglyoxal + NADPH => hydroxyacetone + NADP+  (cytosol)
   Genes: Aeromonas_bestiarum_S6_bc6__testmultiplegenomes.RAST.CDS.3401 or Aeromonas_bestiarum_S6_bc6__testmultiplegenomes.RAST.CDS.4079

20. Lactoylglutathione Lyase, EC 4.4.1.5
   Reduced glutathione + methylglyoxal => (R)-S-lactoylglutathionate(1-)  (cytosol)
   Genes: Aeromonas_bestiarum_S6_bc6__testmultiplegenomes.RAST.CDS.854

21. Hydroxyacylglutathione Hydrolase, EC 3.1.2.6
   H2O + (R)-S-lactoylglutathionate(1-) => Reduced glutathione + H+ + D-lactate  (cytosol)
   Genes: Aeromonas_bestiarum_S6_bc6__testmultiplegenomes.RAST.CDS.2120

22. D-lactate dehydrogenase
   D-lactate + Ubiquinone-8 => Pyruvate + Ubiquinol-8  (cytosol)
   Genes: Aeromonas_bestiarum_S6_bc6__testmultiplegenomes.RAST.CDS.3477